Starch and sucrose metabolism - Sulfurimonas marina
KEGG pathway smax00500
Organism: Sulfurimonas marina (Prokaryotes > Bacteria > Campylobacterota > Sulfurimonas)
Derived from the reference map by orthology, which does not show that the pathway is active here.
Only part of this genome's gene assignments is listed here.
Class: Metabolism > Carbohydrate metabolism

[Glycogen biosynthesis, glucose-1P => glycogen/starch (module M00854, partly present)]
1. D-Glucose 1-phosphate => UDP-glucose. UTP + D-Glucose 1-phosphate <=> Diphosphate + UDP-glucose (R00289, EC 2.7.7.9). Catalysed by UTP--glucose-1-phosphate uridylyltransferase: galU (FJR03_03620).
2. UDP-glucose => Amylose. Reaction R00292.
3. From the substrate of step 1: D-Glucose 1-phosphate => ADP-glucose. Reaction R00948.
4. ADP-glucose => Amylose. ADP-glucose + Amylose <=> ADP + Amylose (R02421, EC 2.4.1.21). Catalysed by starch synthase: glgA (FJR03_11260), FJR03_11270.
5. Amylose <=> Starch (R02110, EC 2.4.1.18). Catalysed by 1,4-alpha-glucan branching enzyme: glgB (FJR03_11255).

[Glycogen degradation, glycogen => glucose-6P (module M00855, partly present)]
1. Starch => D-Glucose 1-phosphate. Starch + Orthophosphate <=> Amylose + D-Glucose 1-phosphate (R02111, EC 2.4.1.1). Catalysed by glycogen phosphorylase: glgP (FJR03_11295).
2. D-Glucose 1-phosphate <=> D-Glucose 6-phosphate (R08639, EC 5.4.2.2). Catalysed by phosphomannomutase / phosphoglucomutase: FJR03_08170.

[Further reactions]
  D-Glucose 6-phosphate <=> D-Fructose 6-phosphate (R00771, EC 5.3.1.9). Catalysed by glucose-6-phosphate isomerase: FJR03_03625.
